Organism: Allium sativum
Source: MapMan bin assignment (PLAZA 5.0)

Polypeptide (3):
Asa3G02811, Asa0G01279, Asa5G06068

MapMan bin: Phytohormone action > signalling peptides > NCRP (non-cysteine-rich-peptide) category > CLE-peptide activity
Identifier: 11.10.1.10
Parent bin: Phytohormone action > signalling peptides > NCRP (non-cysteine-rich-peptide) category
Child terms with annotated genes: Phytohormone action > signalling peptides > NCRP (non-cysteine-rich-peptide) category > CLE-peptide activity > CLE-precursor polypeptide (3)
